Fatty acid biosynthesis in Stieleria marina

Class: Lipid metabolism. Proteins placed by automatic annotation (unreviewed entries).

Member: beta-ketoacyl-[acyl-carrier-protein] synthase III (EC 2.3.1.180). Genes: fabH_1 (K239x_19190, A0A517NSA0)
  malonyl-[ACP] + acetyl-CoA + H(+) = 3-oxobutanoyl-[ACP] + CO2 + CoA [RHEA:12080]
Member: 3-oxoacyl-[acyl-carrier-protein] reductase (EC 1.1.1.100). Genes: fabG_1 (K239x_10580, A0A517NPR2)
  a (3R)-hydroxyacyl-[ACP] + NADP(+) = a 3-oxoacyl-[ACP] + NADPH + H(+) [RHEA:17397]
Member: beta-ketoacyl-[acyl-carrier-protein] synthase I (EC 2.3.1.41); beta-ketoacyl-[acyl-carrier-protein] synthase II (EC 2.3.1.179). Genes: fabF_1 (K239x_05920, A0A517NNF2), fabF_2 (K239x_10560, A0A517NPQ9)
  a fatty acyl-[ACP] + malonyl-[ACP] + H(+) = a 3-oxoacyl-[ACP] + holo-[ACP] + CO2 [RHEA:22836]
  (9Z)-hexadecenoyl-[ACP] + malonyl-[ACP] + H(+) = 3-oxo-(11Z)-octadecenoyl-[ACP] + holo-[ACP] + CO2 [RHEA:55040]
Other members. Genes: acpP_2 (K239x_10570, A0A517NPQ8), accB_1 (K239x_24770, A0A517NTS2), accB_2 (K239x_44270, A0A517NZ69)
